# Cell wall organisation > callose > regulatory beta-1,3 glucanase (pdBG)

Organism: Brassica napus
Source: MapMan bin assignment (PLAZA 5.0)

Genes assigned to this bin (8):
- A02p13570
- A02p32230
- A05p35880
- A08p33220
- C02p21880
- C02p49830
- C05p54310
- C08p14970

Identifier: 21.7.2
Parent bin: Cell wall organisation > callose
